(S)-3-hydroxy-3-methylglutaryl-CoA degradation in Colletotrichum nymphaeae SA-01

Class: Metabolic intermediate metabolism. Proteins placed by automatic annotation (unreviewed entries).

Sub-pathway: acetoacetate from (S)-3-hydroxy-3-methylglutaryl-CoA
Step 1 of 1: hydroxymethylglutaryl-CoA lyase (EC 4.1.3.4). Genes: CNYM01_02551 (A0A135TIH3), CNYM01_10020 (A0A135TLW7), CNYM01_06093 (A0A135UFS2)
  (3S)-3-hydroxy-3-methylglutaryl-CoA = acetoacetate + acetyl-CoA [RHEA:24404]
